A KEGG organism pathway
Organism: Streptomyces scabiei (Prokaryotes > Bacteria > Actinomycetota > Streptomyces)
The steps and any description are KEGG's general ones. This genome's genes are matched to them by orthology.

[Genes]
SCAB_11651: putative formamidopyrimidine-DNA glycosylase [K10563; EC 3.2.2.23, 4.2.99.18]
SCAB_17791: putative ADA-like regulatory protein [K13529; EC 3.2.2.21]
SCAB_18151: putative exonuclease [K01142; EC 3.1.11.2]
SCAB_25041: putative DNA glycosylase [K05522; EC 3.2.2.-, 4.2.99.18]
fpg (SCAB_26381): putative formamidopyrimidine-DNA glycosylase [K10563; EC 3.2.2.23, 4.2.99.18]
SCAB_27251: putative DNA ligase [K01972; EC 6.5.1.2]
tag (SCAB_31191): DNA-3-methyladenine glycosylase I [K01246; EC 3.2.2.20]
mutY (SCAB_39401): putative adenine glycosylase [K03575; EC 3.2.2.31]
SCAB_41301: putative endonuclease/N-glycosylase [K10773; EC 3.2.2.-, 4.2.99.18]
SCAB_53211: putative exodeoxyribonuclease III [K01142; EC 3.1.11.2]
SCAB_59861: putative DNA repair hydrolase [K05522; EC 3.2.2.-, 4.2.99.18]
nfo (SCAB_67701): putative endonuclease [K01151; EC 3.1.21.2]
polA (SCAB_68981): DNA polymerase I [K02335; EC 2.7.7.7]
SCAB_69151: conserved hypothetical protein [K21929; EC 3.2.2.27]
SCAB_71581: putative DNA glycosylase fragment [K03652; EC 3.2.2.21]
SCAB_71591: putative DNA glycosylase [K03652; EC 3.2.2.21]
SCAB_71611: putative DNA glycosylase fragment [K03652; EC 3.2.2.21]
ung (SCAB_76571): uracil-DNA glycosylase (EC 3.2.2.-) [K03648; EC 3.2.2.27]
mug (SCAB_78041): G/U mismatch-specific DNA glycosylase [K03649; EC 3.2.2.28]
ung (SCAB_82381): uracil DNA glycosylase [K03648; EC 3.2.2.27]
SCAB_83271: putative DNA ligase [K01972; EC 6.5.1.2]
SCAB_9511: putative DNA polymerase related protein [K21929; EC 3.2.2.27]

This pathway is Base excision repair - Streptomyces scabiei.
KEGG pathway scb03410
Class: Genetic Information Processing > Replication and repair

Base excision repair (BER) is the predominant DNA damage repair pathway for the processing of small base lesions, derived from oxidation and alkylation damages. BER is normally defined as DNA repair initiated by lesion-specific DNA glycosylases and completed by either of the two sub-pathways: short-patch BER where only one nucleotide is replaced and long-patch BER where 2-13 nucleotides are replaced. Each sub-pathway of BER relies on the formation of protein complexes that assemble at the site of the DNA lesion and facilitate repair in a coordinated fashion. This process of complex formation appears to provide an increase in specificity and efficiency to the BER pathway, thereby facilitating the maintenance of genome integrity by preventing the accumulation of highly toxic repair intermediates.
